Pathway: Fc gamma R-mediated phagocytosis - Lynx rufus (bobcat)
KEGG pathway lruf04666
Organism: Lynx rufus (bobcat) (Eukaryotes > Animals > Mammals > Carnivora)
Derived from the reference map by orthology, which does not show that the pathway is active here.
Class: Organismal Systems > Immune system

Phagocytosis plays an essential role in host-defense mechanisms through the uptake and destruction of infectious pathogens. Specialized cell types including macrophages, neutrophils, and monocytes take part in this process in higher organisms. After opsonization with antibodies (IgG), foreign extracellular materials are recognized by Fc gamma receptors. Cross-linking of Fc gamma receptors initiates a variety of signals mediated by tyrosine phosphorylation of multiple proteins, which lead through the actin cytoskeleton rearrangements and membrane remodeling to the formation of phagosomes. Nascent phagosomes undergo a process of maturation that involves fusion with lysosomes. The acquisition of lysosomal proteases and release of reactive oxygen species are crucial for digestion of engulfed materials in phagosomes.

[Interactions and regulation (reference wiring, genes placed by orthology)]
* PTPRC activates HCK/LYN by dephosphorylation.
* HCK/LYN activates FCGR1A, 124509902 [FCGR3] and GAB2 by phosphorylation.
* GAB2 binds PIK3CD group (PIK3CD, PIK3CB, PIK3CA, PIK3R3, PIK3R1, PIK3R2).
* PIK3CD group activates PLCG1/PLCG2 by binding.
* PIK3CD group indirectly activates DNM2.
* PIK3CD group activates Phosphatidylinositol-3,4,5-trisphosphate.
* Phosphatidylinositol-3,4,5-trisphosphate binds PLCG1/PLCG2.
* Phosphatidylinositol-3,4,5-trisphosphate activates PLD2/PLD1 and AKT3/AKT2/AKT1.
* Phosphatidylinositol-3,4,5-trisphosphate indirectly activates MYO10.
* AKT3/AKT2/AKT1 activates RPS6KB2/RPS6KB1.
* PLCG1/PLCG2 activates D-myo-Inositol 1,4,5-trisphosphate and Diacylglycerol.
* Diacylglycerol activates PRKCD/PRKCE.
* PRKCD/PRKCE inhibits MARCKS/MARCKSL1 by phosphorylation.
* PRKCD/PRKCE activates RAF1 and PLA2G6.
* RAF1 activates MAP2K1 by phosphorylation.
* MAP2K1 activates MAPK3/MAPK1 by phosphorylation.
* MAPK3/MAPK1 activates PLA2G4F group (PLA2G4F, PLA2G4D, PLA2G4E, PLA2G4B, PLA2G4A).
* PLA2G4F group activates Arachidonate.
* PLA2G6 activates Arachidonate.
* PLD2/PLD1 activates SPHK2/SPHK1.
* PLD2/PLD1 activates Phosphatidate.
* Phosphatidate activates PIP5K1A/PIP5K1C/PIP5K1B and PLPP3/PLPP1/PLPP2.
* PLPP3/PLPP1/PLPP2 activates Diacylglycerol.
* PIP5K1A/PIP5K1C/PIP5K1B activates 1-Phosphatidyl-D-myo-inositol 4,5-bisphosphate.
* 1-Phosphatidyl-D-myo-inositol 4,5-bisphosphate binds GSN/SCIN (indirect effect).
* 1-Phosphatidyl-D-myo-inositol 4,5-bisphosphate activates WAS.
* WAS activates ACTR2 group (ACTR2, ACTR3, ACTR3B, ARPC5L, ARPC5, ARPC4, ARPC3, ARPC1A, ARPC1B, ARPC2).
* SPHK2/SPHK1 activates Sphingosine 1-phosphate.
* 124509902 [FCGR3] binds SYK.
* 124509902 [FCGR3] binds CRK/CRKL (indirect effect).
* SYK activates PIK3CD group and PLCG1/PLCG2 by phosphorylation.
* SYK indirectly activates PLD2/PLD1, ARF6 and VAV3/VAV2/VAV1.
* ARF6 activates PLD2/PLD1 and PIP5K1A/PIP5K1C/PIP5K1B.
* VAV3/VAV2/VAV1 activates RAC1/RAC2.
* VAV3/VAV2/VAV1 indirectly activates CDC42/124519312 [CDC42].
* CDC42/124519312 [CDC42] activates the complex of WAS + VASP.
* RAC1/RAC2 activates PIP5K1A/PIP5K1C/PIP5K1B and PAK1.
* RAC1/RAC2 indirectly activates WASF1/WASF2/WASF3 and ARF6.
* WASF1/WASF2/WASF3 activates ACTR2 group.
* PAK1 activates LIMK1/124518218 [LIMK2] by phosphorylation.
* LIMK1/124518218 [LIMK2] inhibits CFL1/CFL2/124510444 [CFL] by phosphorylation.
* CRK/CRKL activates DOCK1 by binding.
* DOCK1 activates RAC1/RAC2.
* FCGR1A binds SYK.
* FCGR1A binds CRK/CRKL (indirect effect).
* FCGR2B binds INPP5D/INPPL1.
* LAT binds PIK3CD group.
* Calcium cation activates PRKCA/PRKCB/PRKCG and GSN/SCIN.
* PRKCA/PRKCB/PRKCG activates PLA2G6 and NCF1.
* ASAP1/ASAP3 activates ARF6.

[Genes]
* PIP5K1A (124515943): phosphatidylinositol 4-phosphate 5-kinase type-1 alpha isoform X1 [K00889; EC 2.7.1.68]
* PIP5K1C (124523072): phosphatidylinositol 4-phosphate 5-kinase type-1 gamma isoform X1 [K00889; EC 2.7.1.68]
* PIP5K1B (124528234): phosphatidylinositol 4-phosphate 5-kinase type-1 beta isoform X1 [K00889; EC 2.7.1.68]
* PIK3CD (124514827): phosphatidylinositol-4,5-bisphosphate 3-kinase catalytic subunit alpha/beta/delta [K00922; EC 2.7.1.153]
* PIK3CB (124525968): phosphatidylinositol-4,5-bisphosphate 3-kinase catalytic subunit alpha/beta/delta [K00922; EC 2.7.1.153]
* PIK3CA (124527077): phosphatidylinositol-4,5-bisphosphate 3-kinase catalytic subunit alpha/beta/delta [K00922; EC 2.7.1.153]
* PLPP3 (124515813): phospholipid phosphatase 3 isoform X1 [K01080; EC 3.1.3.4, 3.1.3.113, 3.1.3.114, 3.1.3.115]
* PLPP1 (124517263): phospholipid phosphatase 1 isoform X1 [K01080; EC 3.1.3.4, 3.1.3.113, 3.1.3.114, 3.1.3.115]
* PLPP2 (124527701): phospholipid phosphatase 2 [K01080; EC 3.1.3.4, 3.1.3.113, 3.1.3.114, 3.1.3.115]
* PLD2 (124519573): phospholipase D2 isoform X1 [K01115; EC 3.1.4.4]
* PLD1 (124525987): phospholipase D1 isoform X1 [K01115; EC 3.1.4.4]
* PLCG1 (124503060): phosphatidylinositol phospholipase C, gamma-1 [K01116; EC 3.1.4.11]
* PIK3R3 (124514527): phosphoinositide-3-kinase regulatory subunit alpha/beta/delta [K02649]
* PIK3R1 (124517840): phosphoinositide-3-kinase regulatory subunit alpha/beta/delta [K02649]
* PIK3R2 (124523730): phosphoinositide-3-kinase regulatory subunit alpha/beta/delta [K02649]
* PRKCA (124513500): protein kinase C alpha type isoform X1 [K02677; EC 2.7.11.13]
* INPP5D (124514943): phosphatidylinositol 3,4,5-trisphosphate 5-phosphatase 1 isoform X1 [K03084; EC 3.1.3.86]
* RAF1 (124523760): RAF proto-oncogene serine/threonine-protein kinase isoform X1 [K04366; EC 2.7.11.1]
* MAP2K1 (124508471): dual specificity mitogen-activated protein kinase kinase 1 [K04368; EC 2.7.12.2]
* MAPK3 (124517731): mitogen-activated protein kinase 3 isoform X1 [K04371; EC 2.7.11.24]
* MAPK1 (124519861): mitogen-activated protein kinase 1 [K04371; EC 2.7.11.24]
* RAC1 (124519305): Ras-related C3 botulinum toxin substrate 1 [K04392]
* CDC42 (124514573): cell division control protein 42 homolog [K04393]
* 124519312: cell division control protein 42 homolog [K04393]
* PAK1 (124504646): serine/threonine-protein kinase PAK 1 [K04409; EC 2.7.11.1]
* CRK (124512970): C-crk adapter molecule crk [K04438]
* CRKL (124519825): C-crk adapter molecule crk [K04438]
* AKT3 (124510270): RAC-gamma serine/threonine-protein kinase isoform X1 [K04456; EC 2.7.11.1]
* AKT2 (124511119): RAC-beta serine/threonine-protein kinase [K04456; EC 2.7.11.1]
* AKT1 (124512474): RAC-alpha serine/threonine-protein kinase [K04456; EC 2.7.11.1]
* RPS6KB2 (124505103): ribosomal protein S6 kinase beta-2 isoform X1 [K04688; EC 2.7.11.1]
* RPS6KB1 (124513164): ribosomal protein S6 kinase beta-1 isoform X1 [K04688; EC 2.7.11.1]
* SPHK2 (124510943): sphingosine kinase [K04718; EC 2.7.1.91]
* SPHK1 (124512822): sphingosine kinase [K04718; EC 2.7.1.91]
* VAV3 (124516558): guanine nucleotide exchange factor VAV [K05730]
* VAV2 (124522388): guanine nucleotide exchange factor VAV [K05730]
* VAV1 (124524673): guanine nucleotide exchange factor VAV [K05730]
* LIMK1 (124519234): LIM domain kinase 1 isoform X1 [K05743; EC 2.7.11.1]
* 124518218: LIM domain kinase 2 isoform X1 [K05744; EC 2.7.11.1]
* WAS (124509509): wiskott-Aldrich syndrome protein [K05747]
* WASF2 (124516408): wiskott-Aldrich syndrome protein family member 2 [K05748]
* WASF1 (124529326): wiskott-Aldrich syndrome protein family member 1 [K05753]
* ARPC5L (124504076): actin-related protein 2/3 complex subunit 5-like protein [K05754]
* ARPC5 (124510152): actin-related protein 2/3 complex subunit 5 [K05754]
* ARPC4 (124523182): actin-related protein 2/3 complex subunit 4 isoform X1 [K05755]
* ARPC3 (124518265): actin-related protein 2/3 complex subunit 3 [K05756]
* ARPC1A (124519178): actin-related protein 2/3 complex subunit 1A [K05757]
* ARPC1B (124519244): actin-related protein 2/3 complex subunit 1B [K05757]
* ARPC2 (124515851): actin-related protein 2/3 complex subunit 2 [K05758]
* CFL1 (124505490): cofilin-1 [K05765]
* CFL2 (124508900): cofilin-2 [K05765]
* 124510444: LOW QUALITY PROTEIN: cofilin-1-like [K05765]
* GSN (124503673): gelsolin isoform X1 [K05768]
* SCIN (124523826): scinderin [K05768]
* LYN (124507653): tyrosine-protein kinase Lyn isoform X1 [K05854; EC 2.7.10.2]
* SYK (124527767): tyrosine-protein kinase SYK isoform X1 [K05855; EC 2.7.10.2]
* PLCG2 (124511524): phosphatidylinositol phospholipase C, gamma-2 [K05859; EC 3.1.4.11]
* PRKCD (124523091): protein kinase C delta type [K06068; EC 2.7.11.13]
* WASF3 (124508207): wiskott-Aldrich syndrome protein family member 3 isoform X1 [K06083]
* VASP (124511018): vasodilator-stimulated phosphoprotein isoform X1 [K06274]
* 124509902: low affinity immunoglobulin gamma Fc receptor III [K06463]
* PTPRC (124510045): receptor-type tyrosine-protein phosphatase C [K06478; EC 3.1.3.48]
* FCGR1A (124515442): high affinity immunoglobulin gamma Fc receptor I [K06498]
* LAT (124517716): linker for activation of T cells family member 1 [K07362]
* RAC2 (124501030): Ras-related C3 botulinum toxin substrate 2 [K07860]
* ARF6 (124512214): ADP-ribosylation factor 6 [K07941]
* NCF1 (124519160): neutrophil cytosolic factor 1 [K08011]
* GAB2 (124505335): GRB2-associated-binding protein 2 [K08091]
* HCK (124503311): tyrosine-protein kinase HCK [K08893; EC 2.7.10.2]
* ASAP1 (124507815): arf-GAP with SH3 domain, ANK repeat and PH domain-containing protein 1 [K12488]
* ASAP3 (124515987): LOW QUALITY PROTEIN: arf-GAP with SH3 domain, ANK repeat and PH domain-containing protein 3-like [K12488]
* MYO10 (124522448): unconventional myosin-X [K12559]
* FCGR2B (124509903): low affinity immunoglobulin gamma Fc receptor II-b [K12560]
* MARCKS (124528281): myristoylated alanine-rich C-kinase substrate [K12561]
* MARCKSL1 (124514886): MARCKS-related protein [K13536]
* DOCK1 (124507224): dedicator of cytokinesis protein 1 isoform X1 [K13708]
* INPPL1 (124504967): phosphatidylinositol-3,4,5-trisphosphate 5-phosphatase 2 [K15909; EC 3.1.3.86]
* PLA2G4F (124508080): cytosolic phospholipase A2 [K16342; EC 3.1.1.4]
* PLA2G4D (124508081): cytosolic phospholipase A2 [K16342; EC 3.1.1.4]
* PLA2G4E (124508082): cytosolic phospholipase A2 [K16342; EC 3.1.1.4]
* PLA2G4B (124508682): cytosolic phospholipase A2 [K16342; EC 3.1.1.4]
* PLA2G4A (124510174): cytosolic phospholipase A2 [K16342; EC 3.1.1.4]
* PLA2G6 (124501042): calcium-independent phospholipase A2 [K16343; EC 3.1.1.4]
* ACTR2 (124504393): actin-related protein 2 [K17260]
* PRKCE (124502915): protein kinase C epsilon type [K18050; EC 2.7.11.13]
* ACTR3 (124516187): actin-related protein 3 [K18584]
* ACTR3B (124524281): actin-related protein 3B isoform X1 [K18584]
* PRKCB (124517730): protein kinase C beta type isoform X1 [K19662; EC 2.7.11.13]
* PRKCG (124527789): protein kinase C gamma type [K19663; EC 2.7.11.13]
* DNM2 (124523975): dynamin 2 [K23484; EC 3.6.5.5]
